Glycerolipid metabolism - Aliarcobacter thereius
KEGG pathway athr00561
Organism: Aliarcobacter thereius (Prokaryotes > Bacteria > Campylobacterota > Aliarcobacter)
Projected from a reference pathway through KEGG orthologs, so not all of it need apply to this organism.
Class: Metabolism > Lipid metabolism

Reactions:
1-Acyl-sn-glycerol 3-phosphate => Phosphatidate. Phosphatidate + CoA <=> 1-Acyl-sn-glycerol 3-phosphate + Acyl-CoA (R02241, EC 2.3.1.51). Catalysed by 1-acyl-sn-glycerol-3-phosphate acyltransferase: plsC (ATH_1789).
Acyl phosphate + sn-Glycerol 3-phosphate => 1-Acyl-sn-glycerol 3-phosphate. Acyl phosphate + sn-Glycerol 3-phosphate <=> 1-Acyl-sn-glycerol 3-phosphate + Orthophosphate (R12241, EC 2.3.1.275). Catalysed by acyl phosphate:glycerol-3-phosphate acyltransferase: plsY (ATH_0258).
1,2-Diacyl-sn-glycerol => Phosphatidate. ATP + 1,2-Diacyl-sn-glycerol <=> ADP + Phosphatidate (R02240, EC 2.7.1.107). Catalysed by diacylglycerol kinase (ATP): ATH_1429.
Acyl-[acyl-carrier protein] => Acyl phosphate. Acyl-[acyl-carrier protein] + Orthophosphate <=> Acyl phosphate + Acyl-carrier protein (R12240, EC 2.3.1.274). Catalysed by phosphate acyltransferase: plsX (ATH_1697).
